One subsystem of EMBL GEMs Mycobacterium bacteremicum DSM 45578, a genome-scale metabolic model of Mycobacterium bacteremicum DSM 45578: 6 reactions and 7 genes.
The model file names no subsystems; reactions are grouped by the subsystem or pathway that their identifiers have in BiGG, VMH, KEGG or MetaCyc, so a group may be only a fragment of its pathway.

reaction | equation | compartment | EC | gene rule | PMID
Gamma-hydroxybutyrate dehydrogenase (NADPH) | H+ + NADPH + Succinic semialdehyde <=> Gamma-hydroxybutyrate + NADP+ | cytosol | 1.1.1.-, 1.1.1. | - | -
3-oxoacid CoA-transferase (Succinyl-CoA: 4-hydroxybutanoate) | Gamma-hydroxybutyrate + Succinyl-CoA <=> Succinate + 4-Hydroxybutanoyl-CoA | cytosol | - | WP_083061208.1 | -
Isobutyryl-CoA mutase | Butanoyl-CoA <=> Isobutyryl-CoA | cytosol | 5.4.99.13 | WP_083057656.1 and WP_083057658.1 | -
Inositol 2-dehydrogenase | Myo-Inositol + NAD+ => H+ + NADH + 2-Inosose | cytosol | 1.1.1.18 | WP_083056003.1 or WP_083056026.1 or WP_083062317.1 | -
3-oxoacid CoA-transferase (Succinyl-CoA: acetoacetate) | Acetoacetate + Succinyl-CoA => Acetoacetyl-CoA + Succinate | cytosol | 2.8.3.5 | WP_083061208.1 | -
Vinylacetyl-CoA Delta-isomerase | Vinylacetyl-CoA <=> Crotonoyl-CoA | cytosol | 5.3.3.3 | WP_083060697.1 | -

Genes: WP_083057656.1, WP_083057658.1, WP_083056003.1, WP_083056026.1, WP_083062317.1, WP_083061208.1, WP_083060697.1

Subsystem: Central Metabolism